# MTURN
Organism: Homo sapiens
Modification: phosphorylation
Evidence: text mining, prediction, high-throughput screens or automatic expansion of pathway diagrams; not curated as such by hand; the effect may be indirect
Protein name: Maturin

Proteins and sites reported downstream:
- RELA: Ser536 [REACH; PMID 24681962]